Organism: Gossypium gossypioides. Proteins placed by automatic annotation (unreviewed entries).

Member: 4-hydroxybenzoate polyprenyltransferase (EC 2.5.1.39). Genes: Gogos_006485 (A0A7J9C5T2)
  an all-trans-polyprenyl diphosphate + 4-hydroxybenzoate = a 4-hydroxy-3-(all-trans-polyprenyl)benzoate + diphosphate [RHEA:44504]
Member: 4-hydroxy-3-methoxy-5-polyprenylbenzoate decarboxylase (EC 4.1.1.130). Genes: Gogos_011880 (A0A7J9BQT0)
  a 4-hydroxy-3-methoxy-5-(all-trans-polyprenyl)benzoate + H(+) = a 2-methoxy-6-(all-trans-polyprenyl)phenol + CO2 [RHEA:81179]
Other members. Genes: Gogos_013667 (A0A7J9BWD7)

Pathway: ubiquinone biosynthesis (cofactor biosynthesis) in Gossypium gossypioides.
